methylglyoxal degradation VIII

Organism: Mimulus guttatus
Source: MguttatusCyc enzyme list, placed on PMN pathways by enzyme name (computationally predicted pathway/genome database)

Identifier: PWY-5386-1
Synonyms: glyoxalase pathway; methylglyoxal catabolism
Pathway class: Aldehyde Degradation; Methylglyoxal Detoxification
Evidence in the reference record: computational, experimental
References: PMID 8824231, 9261170

Summary (from the reference record of this pathway):
Methylglyoxal is toxic compound that is formed as a by-product of glycolysis from triose phosphates through the action of triose-phosphate isomerase. One route by which methylglyoxal can be catabolized is a glyoxalase system in which methylglyoxal is condensed with glutathione to give S-D-lactoylglutathione by the action of glyoxalase I (GLO1) [PMID 8824231], and the glutathione thiolester is then hydrolyzed to lactic acid and glutathione by glyoxalase II (GLO2 and GLO4) [PMID 9261170]. The GLO2 gene is expressed on both glucose and glycerol and the active Glo2p protein is localized in the cytoplasm. The GLO4 gene is only active on glycerol and the active Glo4p is localized in the mitochondrial matrix [PMID 9261170]. Deletion of either GLO1 or GLO2 and GLO4 results in increased sensitivity to exogenous methylglyoxal [PMID 8824231][PMID 9261170].

Reactions in order:
1. methylglyoxal + glutathione => (R)-S-lactoylglutathione (EC 4.4.1.5; GLYOXI-RXN)
   enzyme: glyoxalase I, encoded by Migut.D02265, Migut.K00514, Migut.K00982, Migut.B00781, Migut.M01328, Migut.N01804
2. (R)-S-lactoylglutathione + H2O => H+ + glutathione + (R)-lactate (EC 3.1.2.6; GLYOXII-RXN)
   enzyme: Hydroxyacylglutathione hydrolase, encoded by Migut.G01317, Migut.F01225
3. (R)-lactate + 2 oxidized c-type cytochrome => pyruvate + 2 reduced c-type cytochrome + 2 H+ (EC 1.1.2.4; D-LACTATE-DEHYDROGENASE-CYTOCHROME-RXN)
   enzyme: lactate dehydrogenase, encoded by Migut.J00722

Genes (9): Migut.D02265, Migut.K00514, Migut.K00982, Migut.B00781, Migut.M01328, Migut.N01804, Migut.G01317, Migut.F01225, Migut.J00722
